# Butanoate metabolism - Sphaerodactylus townsendi (Townsend's least gecko)
KEGG pathway stow00650
Organism: Sphaerodactylus townsendi (Townsend's least gecko) (Eukaryotes > Animals > Reptiles > Squamata)
Derived from the reference map by orthology, which does not show that the pathway is active here.
Class: Metabolism > Carbohydrate metabolism

[GABA (gamma-Aminobutyrate) shunt (module M00027, complete in this genome)]
1) L-Glutamate => 4-Aminobutanoate. L-Glutamate <=> 4-Aminobutanoate + CO2 (R00261, EC 4.1.1.15). Catalysed by glutamate decarboxylase: GAD2 (125440702), GAD1 (125426107), 125438990.
2) 4-Aminobutanoate <=> Succinate semialdehyde. 4-Aminobutanoate + 2-Oxoglutarate <=> Succinate semialdehyde + L-Glutamate (R01648, EC 2.6.1.19). Catalysed by 4-aminobutyrate aminotransferase / (S)-3-amino-2-methylpropionate transaminase: ABAT (125431140).
3) Succinate semialdehyde => Succinate. Succinate semialdehyde + NAD+ + H2O <=> Succinate + NADH + H+ (R00713, EC 1.2.1.24). Catalysed by succinate-semialdehyde dehydrogenase: ALDH5A1 (125439161).

[Ketone body biosynthesis, acetyl-CoA => acetoacetate/3-hydroxybutyrate/acetone (module M00088, partly present)]
1) Acetyl-CoA <=> Acetoacetyl-CoA. 2 Acetyl-CoA <=> CoA + Acetoacetyl-CoA (R00238, EC 2.3.1.9). Catalysed by acetyl-CoA C-acetyltransferase: ACAT2 (125428162), ACAT1 (125430893).
2) Acetoacetyl-CoA + Acetyl-CoA => (S)-3-Hydroxy-3-methylglutaryl-CoA. (S)-3-Hydroxy-3-methylglutaryl-CoA + CoA <=> Acetyl-CoA + H2O + Acetoacetyl-CoA (R01978, EC 2.3.3.10). Catalysed by hydroxymethylglutaryl-CoA synthase: HMGCS1 (125436657), HMGCS2 (125433082).
3) (S)-3-Hydroxy-3-methylglutaryl-CoA => Acetoacetate + Acetyl-CoA. (S)-3-Hydroxy-3-methylglutaryl-CoA <=> Acetyl-CoA + Acetoacetate (R01360, EC 4.1.3.4). Catalysed by hydroxymethylglutaryl-CoA lyase: HMGCL (125434113), HMGCLL1 (125432886).
4) Acetoacetate <=> (R)-3-Hydroxybutanoate. (R)-3-Hydroxybutanoate + NAD+ <=> Acetoacetate + NADH + H+ (R01361, EC 1.1.1.30). Catalysed by 3-hydroxybutyrate dehydrogenase: BDH1 (125437670), 125437672.
5) From the product of step 3: Acetoacetate => Acetone. Reaction R01366. No gene is listed for this step.

[Further reactions]
Acetoacetate <=> Acetoacetyl-CoA. Succinyl-CoA + Acetoacetate <=> Succinate + Acetoacetyl-CoA (R00410, EC 2.8.3.5). Catalysed by 3-oxoacid CoA-transferase: OXCT1 (125436960).
Acetoacetate => Acetoacetyl-CoA. ATP + Acetoacetate + CoA <=> AMP + Diphosphate + Acetoacetyl-CoA (R01357, EC 6.2.1.16). Catalysed by acetoacetyl-CoA synthetase: AACS (125442493).
Butanoyl-CoA => Crotonoyl-CoA. Butanoyl-CoA + FAD <=> FADH2 + Crotonoyl-CoA (R01175, EC 1.3.8.1). Catalysed by butyryl-CoA dehydrogenase: ACADS (125443138).
Butanoic acid => Butanoyl-CoA. ATP + Butanoic acid + CoA <=> AMP + Diphosphate + Butanoyl-CoA (R01176, EC 6.2.1.2). Catalysed by medium-chain acyl-CoA synthetase: 125431426, 125431619, 125431680, 125431690, 125432117.
Crotonoyl-CoA <=> (S)-3-Hydroxybutanoyl-CoA. (S)-3-Hydroxybutanoyl-CoA <=> Crotonoyl-CoA + H2O (R03026, EC 4.2.1.17). Catalysed by enoyl-CoA hydratase: ECHS1 (125438393); enoyl-CoA hydratase / 3-hydroxyacyl-CoA dehydrogenase / 3,2-trans-enoyl-CoA isomerase: EHHADH (125438180); enoyl-CoA hydratase / long-chain 3-hydroxyacyl-CoA dehydrogenase: HADHA (125443944).
(S)-3-Hydroxybutanoyl-CoA <=> Acetoacetyl-CoA. (S)-3-Hydroxybutanoyl-CoA + NAD+ <=> Acetoacetyl-CoA + NADH + H+ (R01975, EC 1.1.1.35). Catalysed by 3-hydroxyacyl-CoA dehydrogenase: HADH (125440342); enoyl-CoA hydratase / 3-hydroxyacyl-CoA dehydrogenase / 3,2-trans-enoyl-CoA isomerase: EHHADH.
2-Oxoglutarate => 2-Hydroxyglutarate. 2-Hydroxyglutarate + FAD <=> 2-Oxoglutarate + FADH2 (R03534, EC 1.1.99.2). Catalysed by 2-hydroxyglutarate dehydrogenase: L2HGDH (125427105).

[Compounds on the reference map, across all species]
Pyruvate; Acetyl-CoA; L-Glutamate; 2-Oxoglutarate; Succinate; Succinyl-CoA; Fumarate; Methanol; Butanoyl-CoA; Acetoacetate; Acetone; Succinate semialdehyde; Butanoic acid; Acetoacetyl-CoA; 4-Aminobutanoate; (S)-3-Hydroxy-3-methylglutaryl-CoA; (R)-Malate; Diacetyl; (R)-Acetoin; Crotonoyl-CoA; 4-Hydroxybutanoic acid; (R)-3-Hydroxybutanoate; (S)-3-Hydroxybutanoyl-CoA; Maleic acid; Butanal; (S)-Acetoin; Propan-2-ol; Vinylacetyl-CoA; Glutaconyl-1-CoA; Butanoylphosphate; 2-Hydroxyglutarate; (R,R)-Butane-2,3-diol; (S,S)-Butane-2,3-diol; 2-Hydroxyglutaryl-CoA; (R)-3-Hydroxybutanoyl-CoA; (R)-3-((R)-3-Hydroxybutanoyloxy)butanoate; (S)-2-Acetolactate; 1-Butanol; Poly-beta-hydroxybutyrate; 3-Butynoate; 3-Butyn-1-al; 3-Butyn-1-ol; 4-Hydroxybutyryl-CoA; Methyl acetate; meso-2,3-Butanediol; Propane; Butane

[Modules complete in this genome]
GABA (gamma-Aminobutyrate) shunt (M00027)

[Related pathways]
Glycolysis / Gluconeogenesis; Citrate cycle (TCA cycle); Alanine, aspartate and glutamate metabolism; Arginine and proline metabolism; Pyruvate metabolism; Vitamin B6 metabolism
